Protein lipoylation via endogenous pathway in Aerolutibacter ruishenii

Class: Protein modification. Proteins placed by automatic annotation (unreviewed entries).

Sub-pathway: protein N(6)-(lipoyl)lysine from octanoyl-[acyl-carrier-protein]
Step 1 of 2: lipoyl(octanoyl) transferase (EC 2.3.1.181). Genes: lipB (IP93_00392, A0A562M381)
  octanoyl-[ACP] + L-lysyl-[protein] = N(6)-octanoyl-L-lysyl-[protein] + holo-[ACP] + H(+) [RHEA:17665]
Step 2 of 2: lipoyl synthase (EC 2.8.1.8). Genes: lipA (IP93_00391, A0A562M380)
  [[Fe-S] cluster scaffold protein carrying a second [4Fe-4S](2+) cluster] + N(6)-octanoyl-L-lysyl-[protein] + 2 oxidized [2Fe-2S]-[ferredoxin] + 2 S-adenosyl-L-methionine + 4 H(+) = [[Fe-S] cluster scaffold protein] + N(6)-[(R)-dihydrolipoyl]-L-lysyl-[protein] + 4 Fe(3+) + 2 hydrogen sulfide + 2 5'-deoxyadenosine + 2 L-methionine + 2 reduced [2Fe-2S]-[ferredoxin] [RHEA:16585]
